Heme synthesis in Shigella dysenteriae Sd197
Subsystem of AGORA2 Shigella dysenteriae Sd197, a genome-scale metabolic model of Shigella dysenteriae Sd197, version 2.01. It holds 8 reactions and 7 genes.

1. Ferrochelatase, Cytosol
   Fe2+ + Protoporphyrin -> 2 proton + Protoheme  (cytosol)
   Genes: g.231.peg.4929
   MetaNetX MNXR70157

2. glutamate-1-semialdehyde aminotransferase, EC 5.4.3.8
   L-Glutamate 1-semialdehyde <-> 5-Amino-4-oxopentanoate  (cytosol)
   Genes: g.231.peg.1106
   MetaNetX MNXR2422

3. Porphobilinogen Synthase, EC 4.2.1.24
   2 5-Amino-4-oxopentanoate -> 2 Water + proton + Porphobilinogen  (cytosol)
   Genes: g.231.peg.5672
   Rhea 24067; KEGG R00036; MetaNetX MNXR103095

4. Hydroxymethylbilane Synthase, EC 2.5.1.61, 4.3.1.8
   Water + 4 Porphobilinogen -> Hydroxymethylbilane + 4 Ammonium  (cytosol)
   Genes: g.231.peg.4206
   Rhea 13188; KEGG R00084; MetaNetX MNXR100658

5. Uroporphyrinogen-Iii Synthase, EC 4.2.1.75
   Hydroxymethylbilane -> Water + Uroporphyrinogen III  (cytosol)
   Genes: g.231.peg.4864
   KEGG R03165; MetaNetX MNXR105139

6. Uroporphyrinogen Decarboxylase (Uroporphyrinogen Iii), EC 4.1.1.37
   4 proton + Uroporphyrinogen III -> 4 Carbon dioxide + Coproporphyrinogen III  (cytosol)
   Genes: g.231.peg.3005
   KEGG R03197; MetaNetX MNXR105140

7. Coproporphyrinogen Oxidase (O2 Required), EC 1.3.3.3
   Coproporphyrinogen III + 2 proton + O2 -> 2 Carbon dioxide + 2 Water + Protoporphyrinogen IX  (cytosol)
   Genes: g.231.peg.2457
   Rhea 18260; KEGG R03220; MetaNetX MNXR96880

8. uroporphyrinogen decarboxylase (uroporphyrinogen I), EC 4.1.1.37
   UroporphyrinogenI + 4 proton -> 4 Carbon dioxide + Coproporphyrinogen I  (cytosol)
   Genes: g.231.peg.3005
   MetaNetX MNXR5289

Genes: g.231.peg.2457, g.231.peg.4929, g.231.peg.1106, g.231.peg.4206, g.231.peg.5672, g.231.peg.4864, g.231.peg.3005